mmp30
Organism: Danio rerio

Receptors in cell-cell communication lists:
1. ly6m5: listed by ConnectomeDB2025; inferred from the human pair; PMID 12195704